L-threonine biosynthesis in Mycobacterium numidiamassiliense

Class: Amino-acid biosynthesis. Proteins placed by automatic annotation (unreviewed entries).

Sub-pathway: L-threonine from L-aspartate
Step 1 of 5: aspartate kinase (EC 2.7.2.4). Genes: MNAB215_2123 (A0A2U3P851)
  L-aspartate + ATP = 4-phospho-L-aspartate + ADP [RHEA:23776]
Step 2 of 5: aspartate-semialdehyde dehydrogenase (EC 1.2.1.11). Genes: asd (MNAB215_2124, A0A2U3P865)
  L-aspartate 4-semialdehyde + phosphate + NADP(+) = 4-phospho-L-aspartate + NADPH + H(+) [RHEA:24284]
Step 3 of 5: homoserine dehydrogenase (EC 1.1.1.3). Genes: MNAB215_3719 (A0A2U3PCN5)
  L-homoserine + NAD(+) = L-aspartate 4-semialdehyde + NADH + H(+) [RHEA:15757]
  L-homoserine + NADP(+) = L-aspartate 4-semialdehyde + NADPH + H(+) [RHEA:15761]
Step 4 of 5: homoserine kinase (EC 2.7.1.39). Genes: thrB (MNAB215_3721, A0A2U3PCW3)
  L-homoserine + ATP = O-phospho-L-homoserine + ADP + H(+) [RHEA:13985]
Step 5 of 5: threonine synthase (EC 4.2.3.1). Genes: MNAB215_3720 (A0A2U3PCL7)
  O-phospho-L-homoserine + H2O = L-threonine + phosphate [RHEA:10840]
